Menaquinone biosynthesis in Vitreoscilla filiformis

Class: Quinol/quinone metabolism. Proteins placed by automatic annotation (unreviewed entries).

Sub-pathway: menaquinol from 1,4-dihydroxy-2-naphthoate
Step 2 of 2: demethylmenaquinone methyltransferase (EC 2.1.1.163); 2-methoxy-6-polyprenyl-1,4-benzoquinol methylase (EC 2.1.1.201). Genes: ubiE (VITFI_CDS3008, A0A221KIJ8)
  a 2-demethylmenaquinol + S-adenosyl-L-methionine = a menaquinol + S-adenosyl-L-homocysteine + H(+) [RHEA:42640]
  a 2-methoxy-6-(all-trans-polyprenyl)benzene-1,4-diol + S-adenosyl-L-methionine = a 5-methoxy-2-methyl-3-(all-trans-polyprenyl)benzene-1,4-diol + S-adenosyl-L-homocysteine + H(+) [RHEA:28286]

Not placed at a step:
Other members. Genes: VITFI_CDS3020 (A0A221KIX8)
